Reactions with no subsystem in Candidatus Gallimonas gallistercoris (part 1 of 2)
Subsystem of SRR22360824_bin.21 (ParkinsonLab/Chicken_microbiome), a genome-scale metabolic model of Candidatus Gallimonas gallistercoris. It holds 380 reactions and 32 genes.

- H2O [cytosol] + ATP [cytosol] + D-Glucose [extracellular space] → H+ [cytosol] + D-Glucose [cytosol] + ADP [cytosol] + Phosphate [cytosol]. D-Glucose-ABC transport (EC 7.5.2.-), encoded by k141_6332_2060_3724. MetaNetX MNXR100236.
- D-Glucose + ATP → H+ + ADP + D-glucose-6-phosphate in the cytosol. ATP:D-glucose 6-phosphotransferase (EC 2.7.1.1, 2.7.1.2), no gene assigned. KEGG R00299; MetaNetX MNXR100612.
- H2O [cytosol] + ATP [cytosol] + Galactose [extracellular space] → H+ [cytosol] + ADP [cytosol] + Phosphate [cytosol] + Galactose [cytosol]. D-galactose transport via ABC system, encoded by k141_148132_2786_4519 or k141_54659_6635_4476 or k141_69913_3512_1707. MetaNetX MNXR100023.
- H2O [cytosol] + ATP [cytosol] + Xylose [extracellular space] → H+ [cytosol] + ADP [cytosol] + Phosphate [cytosol] + Xylose [cytosol]. D-xylose transport via ABC system, encoded by k141_103010_10220_9294 or k141_138224_5198_6034.
- Xylose [extracellular space] + H+ [extracellular space] ⇌ H+ [cytosol] + Xylose [cytosol]. D-xylose transport in via proton symport, no gene assigned.
- H2O [cytosol] + ATP [cytosol] + L-Arabinose [extracellular space] → H+ [cytosol] + ADP [cytosol] + Phosphate [cytosol] + L-Arabinose [cytosol]. L-arabinose transport via ABC system, encoded by k141_148132_2786_4519 or k141_69913_3512_1707.
- H+ [extracellular space] + Cytidine [extracellular space] ⇌ H+ [cytosol] + Cytidine [cytosol]. Transport of cytidine, extracellular, encoded by k141_155902_8172_6592. MetaNetX MNXR97044.
- Cytidine [extracellular space] + Na+ [extracellular space] ⇌ Cytidine [cytosol] + Na+ [cytosol]. cytidine transport in via sodium symport, encoded by k141_161872_771_1856.
- H+ [extracellular space] + Guanosine [extracellular space] ⇌ H+ [cytosol] + Guanosine [cytosol]. Guanosine ion-coupled transport, encoded by k141_103908_38527_39282.
- H+ [extracellular space] + Guanosine [periplasm] ⇌ H+ [cytosol] + Guanosine [cytosol]. transport of guanosine [extraorganism-cytosol](secondary symport), encoded by k141_155902_8172_6592.
- H2O [cytosol] + ATP [cytosol] + BIOT [extracellular space] → H+ [cytosol] + ADP [cytosol] + Phosphate [cytosol] + BIOT [cytosol]. Biotin ABC transporter, encoded by k141_40304_6482_5022.
- H+ [extracellular space] + Inosine [extracellular space] ⇌ H+ [cytosol] + Inosine [cytosol]. INSt2r, encoded by k141_155902_8172_6592. MetaNetX MNXR100850.
- H+ [extracellular space] + Inosine [periplasm] ⇌ H+ [cytosol] + Inosine [cytosol]. transport of inosine [extraorganism-cytosol](secondary symport), encoded by k141_196407_8288_9055.
- H+ [extracellular space] + Adenosine [extracellular space] ⇌ H+ [cytosol] + Adenosine [cytosol]. ADNt2r, encoded by k141_199738_2130_1 or k141_69913_3512_1707. MetaNetX MNXR95461.
- H+ [extracellular space] + Adenosine [periplasm] ⇌ H+ [cytosol] + Adenosine [cytosol]. transport of adenosine [extraorganism-cytosol](secondary symport), encoded by k141_155902_8172_6592.
- H2O [cytosol] + ATP [cytosol] + Fe2+ [extracellular space] → H+ [cytosol] + ADP [cytosol] + Phosphate [cytosol] + Fe2+ [cytosol]. iron (II) transport via ABC system, encoded by k141_155902_8172_6592.
- 34.9229 H2O + 0.00394667 TPP + 0.00394667 NAD + 40.1655 ATP + 0.00394667 FAD + 0.204843 L-Serine + 0.00394667 CoA + 0.249808 L-Glutamate + 0.228825 L-Aspartate + 0.487626 L-Alanine + 0.581554 Glycine + 0.203371 GTP + 0.32575 L-Lysine + 0.228825 L-Asparagine + 0.00729432 Sulfate + 0.136423 UTP + 0.126317 CTP + 0.249808 L-Glutamine + 0.145888 L-Methionine + 0.0539586 L-Tryptophan + 0.175865 L-Phenylalanine + 0.1309 L-Tyrosine + 0.00394667 NADP + 0.0869334 L-Cysteine + 0.00394667 Tetrahydrofolate + 0.00394667 10-Formyltetrahydrofolate + 0.240815 L-Threonine + 0.280785 L-Arginine + 0.427672 L-Leucine + 0.0246833 dATP + 0.0899311 L-Histidine + 0.401692 L-Valine + 0.025486 dGTP + 0.275789 L-Isoleucine + 0.0246833 TTP + 0.00394667 Heme + 0.00729432 Mn2+ + 0.00729432 Zn2+ + 0.00729432 Co2+ + 0.00729432 fe3 + 0.00729432 Ca2+ + 0.00729432 Cu2+ + 0.00729432 Fe2+ + 0.00729432 K+ + 0.00394667 GSH + 0.00394667 ACP + 0.00729432 Mg + 0.025486 dCTP + 0.209839 L-Proline + 0.00729432 Cl- + 0.00394667 S-Adenosyl-L-methionine + 0.00394667 Putrescine + 0.00394667 Spermidine + 0.00394667 5-Methyltetrahydrofolate + 0.00394667 Pyridoxal phosphate + 0.00394667 Riboflavin + 0.00394667 Calomide + 0.00394667 Siroheme + 0.0104045 Phosphatidylglycerol dioctadecanoyl + 0.0104045 Stearoylcardiolipin (B. subtilis) + 0.0104045 Diisoheptadecanoylphosphatidylglycerol + 0.0104045 Isoheptadecanoylcardiolipin (B. subtilis) + 0.0104045 Dianteisoheptadecanoylphosphatidylglycerol + 0.0104045 Anteisoheptadecanoylcardiolipin (B. subtilis) + 0.0104045 phosphatidylethanolamine dioctadecanoyl + 0.0104045 Dianteisoheptadecanoylphosphatidylethanolamine + 0.0104045 Diisoheptadecanoylphosphatidylethanolamine + 0.0137989 core oligosaccharide lipid A + 0.0137989 Bactoprenyl diphosphate + 0.0137989 Peptidoglycan polymer (n subunits) → 40 H+ + 40 ADP + 0.731926 PPi + 39.9927 Phosphate + 0.00394667 apo-ACP + 0.00394667 Dimethylbenzimidazole + 0.00394667 Cobinamide + 0.0137989 Peptidoglycan polymer (n-1 subunits) + Biomass in the cytosol. Bacterial Gram-negative biomass reaction, no gene assigned.
- Nicotinate ribonucleotide + Dimethylbenzimidazole ⇌ H+ + Niacin + alpha-Ribazole 5'-phosphate in the cytosol. Nicotinate-nucleotide:dimethylbenzimidazole phospho-D-ribosyltransferase (EC 2.4.2.21), no gene assigned. KEGG R04148; MetaNetX MNXR101979.
- H2O + alpha-Ribazole 5'-phosphate → Phosphate + alpha-Ribazole in the cytosol. alpha-ribazole 5-phosphate phosphatase (EC 3.1.3.73), no gene assigned. KEGG R04594; MetaNetX MNXR104116.
- alpha-Ribazole + Adenosylcobinamide-GDP ⇌ H+ + GMP + Calomide in the cytosol. Adenosylcobalamin 5'-phosphate synthase (EC 2.7.8.26), no gene assigned. KEGG R05223; MetaNetX MNXR95469.
- H+ + ATP + GMP ⇌ ADP + GDP in the cytosol. ATP:GMP phosphotransferase (EC 2.7.4.8), no gene assigned. KEGG R00332; MetaNetX MNXR100144.
- H2O + GMP → Phosphate + Guanosine in the cytosol. Guanosine 5'-monophosphate phosphohydrolase (EC 3.1.3.5), no gene assigned. KEGG R01227; MetaNetX MNXR100381.
- ATP + Cobinamide ⇌ Triphosphate + Adenosyl cobinamide in the cytosol. ATP:cobinamide Cobeta-adenosyltransferase (EC 2.5.1.17), no gene assigned.
- GTP + Adenosyl cobinamide → H+ + GDP + Adenosyl cobinamide phosphate in the cytosol. rxn04413 (EC 2.7.1.156), no gene assigned. KEGG R06558; MetaNetX MNXR110348.
- GTP + Adenosyl cobinamide phosphate ⇌ PPi + Adenosylcobinamide-GDP in the cytosol. Adenosyl cobinamide phosphate guanyltransferase (EC 2.7.7.62), no gene assigned. KEGG R05222; MetaNetX MNXR95216.
- CoA + apo-ACP ⇌ H+ + Adenosine 3-5-bisphosphate + ACP in the cytosol. CoA:apo-[acyl-carrier-protein] pantetheinephosphotransferase (EC 2.7.8.7), no gene assigned.
- H2O + Adenosine 3-5-bisphosphate → AMP + Phosphate in the cytosol. Adenosine 3',5'-bisphosphate 3'-phosphohydrolase (EC 3.1.3.7), no gene assigned. KEGG R00188; MetaNetX MNXR96321.
- ACP + Malonyl-CoA → CoA + Malonyl-acyl-carrierprotein- in the cytosol. Malonyl-CoA:[acyl-carrier-protein] S-malonyltransferase (EC 2.3.1.85, 2.3.1.86), no gene assigned. KEGG R01626; MetaNetX MNXR101421.
- H+ + Dodecanoyl-ACP + Malonyl-acyl-carrierprotein- → CO2 + ACP + 3-oxotetradecanoyl-acp in the cytosol. dodecanoyl-[acyl-carrier-protein]:malonyl-[acyl-carrier-protein] C-acyltransferase (decarboxylating) (EC 2.3.1.85, 2.3.1.86), no gene assigned. KEGG R04726; MetaNetX MNXR109082.
- NADP + HMA ⇌ H+ + NADPH + 3-oxotetradecanoyl-acp in the cytosol. (3R)-3-Hydroxytetradecanoyl-[acyl-carrier-protein]:NADP+ oxidoreductase (EC 2.3.1.85, 2.3.1.86), no gene assigned. KEGG R04566; MetaNetX MNXR94944.
- Glycerol-3-phosphate + Myristoyl-ACP ⇌ ACP + 1-tetradecanoyl-sn-glycerol 3-phosphate in the cytosol. glycerol-3-phosphate acyltransferase (C14:0) (EC 2.3.1.15), no gene assigned. MetaNetX MNXR120583.
- CoA + Dodecanoyl-ACP ⇌ ACP + Lauroyl-CoA in the cytosol. [Acyl-carrier-protein] acetyltransferase, no gene assigned.
- H2O + 1-tetradecanoyl-sn-glycerol 3-phosphate ⇌ H+ + Glycerol-3-phosphate + Myristic acid in the cytosol. Lysophospholipase L1 (2-acylglycerophosphotidate, n-C14:0) (periplasm) (EC 3.1.1.5), no gene assigned.
- Glycerol-3-phosphate + CDP-1,2-dioctadecanoylglycerol → CMP + Phosphatidylglycerophosphate dioctadecanoyl in the cytosol. Phosphatidylglycerol synthase (n-C18:0) (EC 2.7.8.5), no gene assigned.
- H2O + Phosphatidylglycerophosphate dioctadecanoyl → H+ + Phosphate + Phosphatidylglycerol dioctadecanoyl in the cytosol. phosphatidylglycerol phosphate phosphatase (n-C18:0) (EC 3.1.3.27), no gene assigned.
- 2 Phosphatidylglycerol dioctadecanoyl ⇌ Glycerol + Stearoylcardiolipin (B. subtilis) in the cytosol. stearoyl-cardiolipin synthase, no gene assigned.
- 2 Diisoheptadecanoylphosphatidylglycerol ⇌ Glycerol + Isoheptadecanoylcardiolipin (B. subtilis) in the cytosol. isoheptadecanoyl-cardiolipin synthase, no gene assigned.
- 2 Dianteisoheptadecanoylphosphatidylglycerol ⇌ Glycerol + Anteisoheptadecanoylcardiolipin (B. subtilis) in the cytosol. anteisoheptadecanoyl-cardiolipin synthase, no gene assigned.
- Glycerol-3-phosphate + ALPHA-D-GLUCOSE ⇌ Glycerol + 6-O-phosphonato-alpha-D-glucopyranose in the cytosol. sn-Glycerol-3-phosphate:D-glucose 6-phosphotransferase (EC 2.7.1.142), no gene assigned.
- Glycerol → H2O + D-Lactaldehyde in the cytosol. Glycerol hydro-lyase (EC 4.2.1.30), no gene assigned.
- NAD + Glycerol ⇌ H+ + NADH + Glycerone in the cytosol. glycerol:NAD+ 2-oxidoreductase (EC 1.1.1.6), no gene assigned. KEGG R01034; MetaNetX MNXR100326.
- Glycerol [cytosol] ⇌ Glycerol [extracellular space]. glycerol transport in/out via diffusion reversible, no gene assigned. MetaNetX MNXR100343.
- Glycerol-3-phosphate + strcoa → CoA + 1-octadecanoyl-sn-glycerol 3-phosphate in the cytosol. acyl-CoA:sn-glycerol-3-phosphate 1-O-acyltransferase (EC 2.3.1.15), no gene assigned.
- H+ + strcoa + 1-octadecanoyl-sn-glycerol 3-phosphate → CoA + 1,2-dioctadecanoyl-sn-glycerol 3-phosphate in the cytosol. stearoyl-1-acylglycerol-3-phosphate O-acyltransferase (EC 2.3.1.51), no gene assigned.
- CTP + 1,2-dioctadecanoyl-sn-glycerol 3-phosphate → H+ + PPi + CDP-1,2-dioctadecanoylglycerol in the cytosol. CDP-diacylglycerol synthetase (n-C18:0) (EC 2.7.7.41), no gene assigned.
- L-Serine + CDP-1,2-dioctadecanoylglycerol → 2 H+ + CMP + phosphatidylserine dioctadecanoyl in the cytosol. Phosphatidylserine syntase (n-C18:0) (EC 2.7.8.8), no gene assigned.
- 2 H+ + phosphatidylserine dioctadecanoyl → CO2 + phosphatidylethanolamine dioctadecanoyl in the cytosol. Phosphatidylserine decarboxylase (n-C18:0) (EC 4.1.1.65), no gene assigned.
- Glycerol-3-phosphate + fa11coa → CoA + 1-isoheptadecanoyl-sn-glycerol 3-phosphate in the cytosol. isoheptadecanoyl-glycerol-3-phosphate O-acyltransferase (EC 2.3.1.15), no gene assigned.
- fa11coa + 1-isoheptadecanoyl-sn-glycerol 3-phosphate → H+ + CoA + 1,2-diisoheptadecanoyl-sn-glycerol 3-phosphate in the cytosol. isoheptadecanoyl-1-acylglycerol-3-phosphate O-acyltransferase (EC 2.3.1.51), no gene assigned.
- CTP + 1,2-diisoheptadecanoyl-sn-glycerol 3-phosphate ⇌ H+ + PPi + CDP-1,2-diisoheptadecanoylglycerol in the cytosol. isoheptadecanoyl-phosphatidate cytidylyltransferase (EC 2.7.7.41), no gene assigned.
- L-Serine + CDP-1,2-diisoheptadecanoylglycerol → 2 H+ + CMP + Diisoheptadecanoylphosphatidylserine in the cytosol. isoheptadecanoyl-CDPdiacylglycerol-serine O-phosphatidyltransferase (EC 2.7.8.8), no gene assigned.
- 2 H+ + Diisoheptadecanoylphosphatidylserine ⇌ CO2 + Diisoheptadecanoylphosphatidylethanolamine in the cytosol. isoheptadecanoyl-phosphatidylserine decarboxylase (EC 4.1.1.65), no gene assigned.
- Glycerol-3-phosphate + CDP-1,2-diisoheptadecanoylglycerol ⇌ CMP + Diisoheptadecanoylphosphatidylglycerophosphate in the cytosol. isoheptadecanoyl-CDPdiacylglycerol:sn-glycerol-3-phosphate 3-phosphatidyltransferase (EC 2.7.8.5), no gene assigned.
- H2O + Diisoheptadecanoylphosphatidylglycerophosphate → H+ + Phosphate + Diisoheptadecanoylphosphatidylglycerol in the cytosol. isoheptadecanoyl-Phosphatidylglycerophosphate phosphohydrolase (EC 3.1.3.27), no gene assigned.
- Glycerol-3-phosphate + fa12coa → CoA + 1-anteisoheptadecanoyl-sn-glycerol 3-phosphate in the cytosol. anteisoheptadecanoyl-glycerol-3-phosphate O-acyltransferase (EC 2.3.1.15), no gene assigned.
- fa12coa + 1-anteisoheptadecanoyl-sn-glycerol 3-phosphate → H+ + CoA + 1,2-dianteisoheptadecanoyl-sn-glycerol 3-phosphate in the cytosol. anteisoheptadecanoyl-1-acylglycerol-3-phosphate O-acyltransferase (EC 2.3.1.51), no gene assigned.
- CTP + 1,2-dianteisoheptadecanoyl-sn-glycerol 3-phosphate ⇌ H+ + PPi + CDP-1,2-dianteisoheptadecanoylglycerol in the cytosol. anteisoheptadecanoyl-phosphatidate cytidylyltransferase (EC 2.7.7.41), no gene assigned.
- L-Serine + CDP-1,2-dianteisoheptadecanoylglycerol → 2 H+ + CMP + Dianteisoheptadecanoylphosphatidylserine in the cytosol. anteisoheptadecanoyl-CDPdiacylglycerol-serine O-phosphatidyltransferase (EC 2.7.8.8), no gene assigned.
- 2 H+ + Dianteisoheptadecanoylphosphatidylserine ⇌ CO2 + Dianteisoheptadecanoylphosphatidylethanolamine in the cytosol. anteisoheptadecanoyl-phosphatidylserine decarboxylase (EC 4.1.1.65), no gene assigned.
- Glycerol-3-phosphate + CDP-1,2-dianteisoheptadecanoylglycerol ⇌ CMP + Dianteisoheptadecanoylphosphatidylglycerophosphate in the cytosol. anteisoheptadecanoyl-CDPdiacylglycerol:sn-glycerol-3-phosphate 3-phosphatidyltransferase (EC 2.7.8.5), no gene assigned.
- H2O + Dianteisoheptadecanoylphosphatidylglycerophosphate → H+ + Phosphate + Dianteisoheptadecanoylphosphatidylglycerol in the cytosol. anteisoheptadecanoyl-Phosphatidylglycerophosphate phosphohydrolase (EC 3.1.3.27), no gene assigned.
- H+ [extracellular space] + Myristic acid [extracellular space] ⇌ H+ [cytosol] + Myristic acid [cytosol]. Tetradecanoate transport via proton symport, no gene assigned.
- Peptidoglycan polymer (n-1 subunits) + Undecaprenyl-diphospho-N-acetylmuramoyl--N-acetylglucosamine-L-ala-D-glu-meso-2-6-diaminopimeloyl-D-ala-D-ala ⇌ Bactoprenyl diphosphate + Peptidoglycan polymer (n subunits) in the cytosol. Peptidoglycan subunit synthesis, no gene assigned.
- H2O + Bactoprenyl diphosphate → 2 H+ + Phosphate + Undecaprenylphosphate in the cytosol. Undecaprenyl-diphosphate phosphohydrolase (EC 3.6.1.27), no gene assigned.
- UDP-N-acetylmuramoyl-L-alanyl-D-glutamyl-6-carboxy-L-lysyl-D-alanyl- D-alanine + Undecaprenylphosphate ⇌ UMP + Undecaprenyl-diphospho-N-acetylmuramoyl-L-alanyl-D-glutamyl-meso-2-6-diaminopimeloyl-D-alanyl-D-alanine in the cytosol. UDP-N-acetylmuramoyl-L-alanyl-gamma-D-glutamyl-meso-2,6-diaminopimeloyl-D-alanyl-D-alanine:undecaprenyl-phosphate phospho-N-acetylmuramoyl-pentapeptide-transferase (EC 2.7.8.13), no gene assigned.
- UDP-N-acetylglucosamine + Undecaprenyl-diphospho-N-acetylmuramoyl-L-alanyl-D-glutamyl-meso-2-6-diaminopimeloyl-D-alanyl-D-alanine ⇌ UDP + Undecaprenyl-diphospho-N-acetylmuramoyl--N-acetylglucosamine-L-ala-D-glu-meso-2-6-diaminopimeloyl-D-ala-D-ala in the cytosol. UDP-N-acetyl-D-glucosamine:undecaprenyl-diphospho-N-acetylmuramoyl-L-alanyl-gamma-D-glutamyl-meso-2,6-diaminopimeloyl-D-alanyl-D-alanine 4-beta-N-acetylglucosaminlytransferase (EC 2.4.1.227), no gene assigned.
- Fe2+ + Protoporphyrin ⇌ 2 H+ + Heme in the cytosol. protoheme ferro-lyase (protoporphyrin-forming) (EC 4.99.1.1), no gene assigned.
- H2O [cytosol] + ATP [cytosol] + Heme [cytosol] → H+ [cytosol] + ADP [cytosol] + Phosphate [cytosol] + Heme [extracellular space]. heme-transporting ATPase (EC 3.6.3.41), encoded by k141_22634_2633_954.
- H2O [cytosol] + ATP [cytosol] + Heme [extracellular space] → H+ [cytosol] + ADP [cytosol] + Phosphate [cytosol] + Heme [cytosol]. Heme transport via ABC system, encoded by k141_199738_2130_1.
- Fe2+ + Sirohydrochlorin ⇌ 2 H+ + Siroheme in the cytosol. sirohydrochlorin ferrochelatase, no gene assigned.
- H+ [extracellular space] + L-Inositol [extracellular space] ⇌ H+ [cytosol] + L-Inositol [cytosol]. Myo-inositol transporter 1, no gene assigned.
- L-Inositol [extracellular space] + Na+ [extracellular space] ⇌ L-Inositol [cytosol] + Na+ [cytosol]. Na+/myo-inositol symporter (periplasm), encoded by k141_119254_14713_12800.
- UDP-galactose + L-Inositol ⇌ UDP + Galactinol in the cytosol. UDP-galactose:myo-inositol 3-alpha-D-galactosyltransferase (EC 2.4.1.123), no gene assigned. KEGG R01192, R06214; MetaNetX MNXR100773.
- Melitose + Galactinol ⇌ L-Inositol + Stachyose in the cytosol. 1-alpha-D-Galactosyl-myo-inositol:raffinose galactosyltransferase (EC 2.4.1.67), no gene assigned. KEGG R03418, R06042; MetaNetX MNXR100429.
- H+ [cytosol] + K+ [extracellular space] ⇌ H+ [extracellular space] + K+ [cytosol]. potassium irreversible transport via proton symporter (EC 2.A.37.-.-), encoded by k141_155902_16367_17800 or k141_176173_5919_4558 or k141_199738_2154_46. MetaNetX MNXR100951.
- H2O [cytosol] + ATP [cytosol] + Na+ [cytosol] → H+ [cytosol] + ADP [cytosol] + Phosphate [cytosol] + Na+ [extracellular space]. Na(+)-transporting ATPase (EC 3.6.3.7, 7.2.2.1, 7.2.2.3), encoded by k141_155902_8172_6592. MetaNetX MNXR101802.
- H+ [extracellular space] + Xanthosine [extracellular space] ⇌ H+ [cytosol] + Xanthosine [cytosol]. Xanthosine transport via proton symport, encoded by k141_155902_8172_6592. MetaNetX MNXR105246.
- H+ [extracellular space] + L-Fucose [extracellular space] ⇌ H+ [cytosol] + L-Fucose [cytosol]. L-fucose transport via proton symport, encoded by k141_45573_7789_8850 or k141_53281_2093_1179.
- H+ [extracellular space] + Deoxyguanosine [extracellular space] ⇌ H+ [cytosol] + Deoxyguanosine [cytosol]. deoxyguanosine transport in via proton symport (periplasm), encoded by k141_119254_14713_12800.
- H2O [cytosol] + ATP [cytosol] + Hg2+ [cytosol] → H+ [cytosol] + ADP [cytosol] + Phosphate [cytosol] + Hg2+ [extracellular space]. Mercury (Hg+2) ABC transporter (periplasm), encoded by k141_155902_8172_6592.
- H2O [cytosol] + ATP [cytosol] + K+ [extracellular space] → H+ [cytosol] + ADP [cytosol] + Phosphate [cytosol] + K+ [cytosol]. K(+)-importing ATPase (EC 3.6.3.10, 3.6.3.12, 7.2.2.d), encoded by k141_204485_34061_35047. MetaNetX MNXR100657.
- H2O [cytosol] + ATP [cytosol] + Maltotetraose [extracellular space] → H+ [cytosol] + ADP [cytosol] + Phosphate [cytosol] + Maltotetraose [cytosol]. maltotetraose transport via ABC system (periplasm) (EC 3.6.3.18, 7.5.2.1), encoded by k141_96705_2163_622. MetaNetX MNXR101360.
- H2O [cytosol] + ATP [cytosol] + Mg [extracellular space] → H+ [cytosol] + ADP [cytosol] + Phosphate [cytosol] + Mg [cytosol]. Mg2+-importing ATPase (EC 3.6.3.2, 7.2.2.m), encoded by k141_103908_32037_33440. MetaNetX MNXR101505.
- Maltose [extracellular space] + H+ [extracellular space] ⇌ H+ [cytosol] + Maltose [cytosol]. maltose transport in via proton symport, encoded by k141_155902_8172_6592. MetaNetX MNXR101365.
- H+ [extracellular space] + D-Fructose [extracellular space] ⇌ H+ [cytosol] + D-Fructose [cytosol]. D-fructose transport in via proton symport, encoded by k141_53281_2093_1179.
- NAD + Sorbitol ⇌ H+ + NADH + D-Fructose in the cytosol. D-Glucitol:NAD+ 2-oxidoreductase (EC 1.1.1.14), no gene assigned. KEGG R00875; MetaNetX MNXR104283.
- H2O [cytosol] + ATP [cytosol] + Pb [cytosol] → H+ [cytosol] + ADP [cytosol] + Phosphate [cytosol] + Pb [extracellular space]. Lead (Pb+2) ABC transporter, encoded by k141_119254_1_1962 or k141_21779_1550_3775.
- H2O [cytosol] + ATP [cytosol] + K+ [extracellular space] → ADP [cytosol] + Phosphate [cytosol] + H+ [extracellular space] + K+ [cytosol]. H+/K+ gastric/non-gastric P-ATPase and ABC ATPase, encoded by k141_199738_2154_46. MetaNetX MNXR100657.
- H2O [cytosol] + ATP [cytosol] + K+ [extracellular space] + Na+ [cytosol] → H+ [cytosol] + ADP [cytosol] + Phosphate [cytosol] + K+ [cytosol] + Na+ [extracellular space]. Na+/K+-exchanging ATPase, no gene assigned.
- K+ [cytosol] + Na+ [extracellular space] ⇌ K+ [extracellular space] + Na+ [cytosol]. potassium sodium antiporter, encoded by k141_103010_10220_9294 or k141_155902_8172_6592. MetaNetX MNXR101907.
- H2O [cytosol] + ATP [cytosol] + D-Arabinose [extracellular space] → H+ [cytosol] + ADP [cytosol] + Phosphate [cytosol] + D-Arabinose [cytosol]. L-arabinose transport via ABC system, encoded by k141_103010_10220_9294 or k141_138224_5198_6034.
- KDO ⇌ Pyruvate + D-Arabinose in the cytosol. 3-deoxy-D-manno-octulosonate D-arabinose-lyase (pyruvate-forming) (EC 4.1.2.23), no gene assigned. KEGG R01576; MetaNetX MNXR107061.
- Pyruvate + CoA → Acetyl-CoA + Formate in the cytosol. Acetyl-CoA:formate C-acetyltransferase (EC 2.3.1.54), no gene assigned. KEGG R00212; MetaNetX MNXR102514.
- Acetyl-CoA + Butyryl-CoA ⇌ CoA + 3-Oxohexanoyl-CoA in the cytosol. butanoyl-CoA:acetyl-CoA C-butanoyltransferase (EC 2.3.1.16), no gene assigned. KEGG R01177; MetaNetX MNXR95196.
- NAD + (S)-Hydroxyhexanoyl-CoA ⇌ H+ + NADH + 3-Oxohexanoyl-CoA in the cytosol. (S)-Hydroxyhexanoyl-CoA:NAD+ oxidoreductase (EC 1.1.1.35), no gene assigned. KEGG R04748; MetaNetX MNXR100543.
- Acetyl-CoA + Octanoyl-CoA ⇌ CoA + 3-Oxodecanoyl-CoA in the cytosol. Octanoyl-CoA:acetyl-CoA C-acyltransferase (EC 2.3.1.16), no gene assigned. KEGG R03778; MetaNetX MNXR95198.
- NAD + (S)-Hydroxydecanoyl-CoA ⇌ H+ + NADH + 3-Oxodecanoyl-CoA in the cytosol. (S)-Hydroxydecanoyl-CoA:NAD+ oxidoreductase (EC 1.1.1.35), no gene assigned. KEGG R04743; MetaNetX MNXR100545.
- Acetyl-CoA + Decanoyl-CoA ⇌ CoA + 3-Oxododecanoyl-CoA in the cytosol. Decanoyl-CoA:acetyl-CoA C-acyltransferase (EC 2.3.1.16), no gene assigned. KEGG R04742; MetaNetX MNXR95200.
- NAD + (S)-3-Hydroxydodecanoyl-CoA ⇌ H+ + NADH + 3-Oxododecanoyl-CoA in the cytosol. (S)-3-Hydroxydodecanoyl-CoA:NAD+ oxidoreductase (EC 1.1.1.35), no gene assigned. KEGG R04741; MetaNetX MNXR100546.
- Acetyl-CoA + Hexanoyl-CoA ⇌ CoA + 3-Oxooctanoyl-CoA in the cytosol. Hexanoyl-CoA:acetyl-CoA C-acyltransferase (EC 2.3.1.16), no gene assigned. KEGG R04747; MetaNetX MNXR109092.
- NAD + (S)-Hydroxyoctanoyl-CoA ⇌ H+ + NADH + 3-Oxooctanoyl-CoA in the cytosol. (S)-Hydroxyoctanoyl-CoA:NAD+ oxidoreductase (EC 1.1.1.35), no gene assigned. KEGG R04745; MetaNetX MNXR100544.
- CO2 + H+ + Acetyl-CoA + 2 Reducedferredoxin ⇌ Pyruvate + CoA + 2 Oxidizedferredoxin in the cytosol. pyruvate ferredoxin oxidoreductase (EC 1.2.7.1, 1.2.7.2), no gene assigned.
- L-Alanine + 3-Oxopropanoate ⇌ Pyruvate + beta-Alanine in the cytosol. L-Alanine:3-oxopropanoate aminotransferase (EC 2.6.1.18), no gene assigned. KEGG R00907; MetaNetX MNXR95865.
- Pyruvate + 2 H+ + FMN + CoA → CO2 + Acetyl-CoA + FMNH2 in the cytosol. PDH2 (EC 1.2.7.1, 1.2.7.2), no gene assigned.
- CO2 + H2O + ATP + Acetyl-CoA → 2 H+ + ADP + Phosphate + Malonyl-CoA in the cytosol. acetyl-CoA carboxylase carboxyl transferase subunit alpha, no gene assigned.
- CoA + NADP + 3-Oxopropanoate ⇌ H+ + NADPH + Malonyl-CoA in the cytosol. 3-oxopropanoate:NADP+ oxidoreductase (CoA-malonylating) (EC 1.2.1.18), no gene assigned. KEGG R00740; MetaNetX MNXR106663.
- 17 H+ + 12 NADPH + 6 Malonyl-CoA + Isovaleryl-CoA → 6 CO2 + 5 H2O + 7 CoA + 12 NADP + fa11 in the cytosol. b-ketoacyl synthetase (Iso-C17:0), no gene assigned.
- 17 H+ + 12 NADPH + 6 Malonyl-CoA + 2-Methylbutyryl-CoA → 6 CO2 + 5 H2O + 7 CoA + 12 NADP + fa12 in the cytosol. b-ketoacyl synthetase (Anteiso-C17:0), no gene assigned.
- Acetyl-CoA + L-Homoserine → CoA + O-Acetyl-L-homoserine in the cytosol. Acetyl-CoA:L-homoserine O-acetyltransferase (EC 2.3.1.31), no gene assigned. KEGG R01776; MetaNetX MNXR100736.
- 5-10-Methylenetetrahydrofolate + dUMP + FMNH2 ⇌ H+ + FMN + Tetrahydrofolate + dTMP in the cytosol. TMDSf (EC 2.1.1.45), no gene assigned.
- ATP + FMN ⇌ PPi + FAD in the cytosol. ATP:FMN adenylyltransferase (EC 2.7.7.2), no gene assigned. KEGG R00161; MetaNetX MNXR95501.
- NAD + Tetrahydrofolate ⇌ H+ + NADH + Dihydrofolate in the cytosol. 5,6,7,8-Tetrahydrofolate:NAD+ oxidoreductase (EC 1.5.1.3, 1.5.1.4), no gene assigned. KEGG R00936; MetaNetX MNXR97402.
- 10-Formyltetrahydrofolate + GAR ⇌ H+ + Tetrahydrofolate + N-Formyl-GAR in the cytosol. 10-Formyltetrahydrofolate:5'-phosphoribosylglycinamide formyltransferase (EC 2.1.2.2), no gene assigned. KEGG R04325; MetaNetX MNXR99623.
- H+ + 5-Methyltetrahydrofolate + Corrinoid ⇌ Tetrahydrofolate + Methylcorrinoid in the cytosol. 5-Methyltetrahydrofolate:Corrinoid Co-methyltransferase (EC 2.1.1.258), no gene assigned. MetaNetX MNXR107429.
- H2O + ATP + L-Glutamine + N-Formyl-GAR → H+ + ADP + Phosphate + L-Glutamate + 5'-Phosphoribosylformylglycinamidine in the cytosol. 5'-Phosphoribosylformylglycinamide:L-glutamine amido-ligase (ADP-forming) (EC 6.3.5.3), no gene assigned. MetaNetX MNXR108904.
- H+ + ATP + L-Glutamate ⇌ ADP + L-Glutamyl 1-phosphate in the cytosol. ATP:L-glutamate 1-phosphotransferase (EC 2.7.2.13), no gene assigned. KEGG R00241; MetaNetX MNXR106438.
- L-Glutamate ⇌ D-Glutamate in the cytosol. glutamate racemase (EC 5.1.1.3), no gene assigned. KEGG R00260; MetaNetX MNXR100288.
- 2-Oxoglutarate + Ornithine ⇌ L-Glutamate + L-Glutamate5-semialdehyde in the cytosol. L-Ornithine:2-oxo-acid aminotransferase (EC 2.6.1.13), no gene assigned. KEGG R00667; MetaNetX MNXR102220.
- ATP + L-Glutamate + L-Cysteine → H+ + ADP + Phosphate + gamma-Glutamylcysteine in the cytosol. L-Glutamate:L-cysteine gamma-ligase (ADP-forming) (EC 6.3.2.2), no gene assigned. KEGG R00894; MetaNetX MNXR100074.
- ATP + Glycine + gamma-Glutamylcysteine → H+ + ADP + Phosphate + GSH in the cytosol. gamma-L-Glutamyl-L-cysteine:glycine ligase (ADP-forming) (EC 6.3.2.3), no gene assigned. KEGG R00497; MetaNetX MNXR100450.
- ATP + L-Glutamate + Dihydropteroate → H+ + ADP + Phosphate + Dihydrofolate in the cytosol. 7,8-dihydropteroate:L-glutamate ligase (ADP-forming) (EC 6.3.2.12), no gene assigned. MetaNetX MNXR97403.
- H+ [extracellular space] + L-Glutamate [extracellular space] ⇌ H+ [cytosol] + L-Glutamate [cytosol]. GLUt2, no gene assigned.
- 2-Oxoglutarate + L-Alanine ⇌ Pyruvate + L-Glutamate in the cytosol. L-Alanine:2-oxoglutarate aminotransferase (EC 2.6.1.2), no gene assigned. KEGG R00258; MetaNetX MNXR95698.
- L-Glutamate5-semialdehyde → H+ + H2O + 1-Pyrroline-5-carboxylate in the cytosol. L-glutamate 5-semialdehyde dehydratase (spontaneous), no gene assigned. KEGG R03314; MetaNetX MNXR99897.
- 2 H+ + NADH + 1-Pyrroline-5-carboxylate → NAD + L-Proline in the cytosol. L-Proline:NAD+ 5-oxidoreductase (EC 1.5.1.2), no gene assigned. KEGG R01248; MetaNetX MNXR102303.
- Na+ [extracellular space] + L-Proline [extracellular space] ⇌ Na+ [cytosol] + L-Proline [cytosol]. Na+/Proline-L symporter, no gene assigned. MetaNetX MNXR103197.
- ATP + 5'-Phosphoribosylformylglycinamidine → H+ + ADP + Phosphate + AIR in the cytosol. 2-(Formamido)-N1-(5-phosphoribosyl)acetamidine cyclo-ligase (ADP-forming) (EC 6.3.3.1), no gene assigned. MetaNetX MNXR108734.
- CO2 + H2O + ATP + AIR → 2 H+ + ADP + Phosphate + 5'-Phosphoribosyl-4-carboxy-5-aminoimidazole in the cytosol. phosphoribosylaminoimidazole carboxylase (ATP-dependent), no gene assigned.
- ATP + L-Aspartate + 5'-Phosphoribosyl-4-carboxy-5-aminoimidazole → H+ + ADP + Phosphate + SAICAR in the cytosol. 1-(5-Phosphoribosyl)-5-amino-4-carboxyimidazole:L-aspartate ligase (ADP-forming) (EC 6.3.2.6), no gene assigned. MetaNetX MNXR103158.
- H+ + ATP + dTMP ⇌ ADP + dTDP in the cytosol. ATP:dTMP phosphotransferase (EC 2.7.4.13, 2.7.4.12), no gene assigned. KEGG R02094; MetaNetX MNXR97804.
- ATP + dTDP ⇌ ADP + TTP in the cytosol. ATP:dTDP phosphotransferase (EC 2.7.4.6), no gene assigned. KEGG R02093; MetaNetX MNXR101937.
- CoA + 3-Methyl-2-oxobutanoate + 2 Oxidizedferredoxin → CO2 + H+ + 2 Reducedferredoxin + Isobutyryl-CoA in the cytosol. 2-oxoisovalerate ferredoxin reductase, no gene assigned.
- Isobutyryl-CoA ⇌ Butyryl-CoA in the cytosol. 2-Methylpropanoyl-CoA CoA-carbonylmutase (EC 5.4.99.13), no gene assigned. KEGG R01181; MetaNetX MNXR100777.
- 2 NAD + 2 Reducedferredoxin + 5-Methyltetrahydrofolate ⇌ 2 NADH + 5-10-Methylenetetrahydrofolate + 2 Oxidizedferredoxin in the cytosol. methylene tetrahydrofolate reductase (bifurcating), no gene assigned.
- H+ + ATP + Formate → CO2 + H2O + dATP in the cytosol. Anaerobic Adenosine desoxribonucleotide-triphosphate reductase, no gene assigned.
- ATP + dADP ⇌ ADP + dATP in the cytosol. ATP:dADP phosphotransferase (EC 2.7.4.6), no gene assigned. KEGG R01137; MetaNetX MNXR101940.
- H+ + CTP + Formate → CO2 + H2O + dCTP in the cytosol. Anaerobic Cytosine desoxribonucleotide-triphosphate reductase, no gene assigned.
- H+ + GTP + Formate → CO2 + H2O + dGTP in the cytosol. Anaerobic Guanine desoxribonucleotide-triphosphate reductase, no gene assigned.
- H+ + UTP + Formate → CO2 + H2O + dUTP in the cytosol. Anaerobic Uridine desoxribonucleotide-triphosphate reductase, no gene assigned.
- ATP + dUDP ⇌ ADP + dUTP in the cytosol. ATP:dUDP phosphotransferase (EC 2.7.4.6), no gene assigned. KEGG R02331; MetaNetX MNXR101938.
- D-Arabinose ⇌ D-Ribulose in the cytosol. D-arabinose aldose-ketose-isomerase (EC 5.3.1.3), no gene assigned. KEGG R01577; MetaNetX MNXR95909.
- NAD + D-Lyxitol ⇌ H+ + NADH + D-Ribulose in the cytosol. D-arabinitol:NAD+ 2-oxidoreductase (D-ribulose-forming) (EC 1.1.1.250), no gene assigned. KEGG R07134; MetaNetX MNXR110836.
- H2O [cytosol] + ATP [cytosol] + D-Mannose [extracellular space] → H+ [cytosol] + ADP [cytosol] + Phosphate [cytosol] + D-Mannose [cytosol]. D-mannose transport via ABC system, encoded by k141_122065_148_1398.
- ATP + D-Mannose → H+ + ADP + D-mannose-6-phosphate in the cytosol. ATP:D-mannose 6-phosphotransferase (EC 2.7.1.7), no gene assigned. KEGG R01326; MetaNetX MNXR95795.
- D-mannose-6-phosphate ⇌ 6-O-phosphonato-beta-D-fructofuranose in the cytosol. D-mannose-6-phosphate aldose-ketose-isomerase (EC 5.3.1.8), no gene assigned.
- H2O [cytosol] + ATP [cytosol] + Folate [extracellular space] → H+ [cytosol] + ADP [cytosol] + Phosphate [cytosol] + Folate [cytosol]. folate ABC transporter, encoded by k141_138224_1117_2367.
- H2O [extracellular space] ⇌ H2O [cytosol]. H2Ot5, no gene assigned. MetaNetX MNXR98641.
- NH3 [extracellular space] ⇌ NH3 [cytosol]. Ammonia transport via diffusion, no gene assigned. MetaNetX MNXR101950.
- CO2 [extracellular space] ⇌ CO2 [cytosol]. CO2 transporter via diffusion, no gene assigned. MetaNetX MNXR96810.
- O2 [extracellular space] ⇌ O2 [cytosol]. O2 transport via diffusion, no gene assigned. MetaNetX MNXR102090.
- H+ [extracellular space] + 5-Methylthio-D-ribose [extracellular space] ⇌ H+ [cytosol] + 5-Methylthio-D-ribose [cytosol]. 5-Methylthio-D-ribose transport in/out via proton symport, no gene assigned.
- H+ [extracellular space] + Acetate [extracellular space] ⇌ H+ [cytosol] + Acetate [cytosol]. acetate reversible transport via proton symport (EC 2.A.1.13.-), no gene assigned. MetaNetX MNXR95429.
- H2O + UDP-3-O-(beta-hydroxymyristoyl)-N-acetylglucosamine ⇌ Acetate + UDP-3-O-(beta-hydroxymyristoyl)-D-glucosamine in the cytosol. UDP-3-O-[(3R)-3-hydroxymyristoyl]-N-acetylglucosamine amidohydrolase (EC 3.5.1.108), no gene assigned. KEGG R04587; MetaNetX MNXR105110.
- H2O + N-Acetyl-L-citrulline ⇌ Acetate + Citrulline in the cytosol. N-acetyl-L-citrulline amidohydrolase (EC 3.5.1.16), no gene assigned.
- Ornithine + Carbamoylphosphate ⇌ H+ + Phosphate + Citrulline in the cytosol. Carbamoyl-phosphate:L-ornithine carbamoyltransferase (EC 2.1.3.3), no gene assigned. KEGG R01398; MetaNetX MNXR102137.
- UDP-3-O-(beta-hydroxymyristoyl)-D-glucosamine + HMA → H+ + ACP + UDP-2,3-bis(3-hydroxytetradecanoyl)glucosamine in the cytosol. (3R)-3-hydroxymyristoyl-[acyl-carrier protein]:UDP-3-O-[(3R)-3-hydroxymyristoyl]-alpha-D-glucosamine N-acetyltransferase (EC 2.3.1.191), no gene assigned. KEGG R04550; MetaNetX MNXR105007.
- H2O + UDP-2,3-bis(3-hydroxytetradecanoyl)glucosamine → 2 H+ + UMP + Lipid X in the cytosol. UDP-2,3-bis[(3R)-3-hydroxymyristoyl]-alpha-D-glucosamine 2,3-bis[(3R)-3-hydroxymyristoyl]-beta-D-glucosaminyl 1-phosphate phosphohydrolase (EC 3.6.1.54), no gene assigned. KEGG R04549; MetaNetX MNXR105170.
- UDP-2,3-bis(3-hydroxytetradecanoyl)glucosamine + Lipid X ⇌ UDP + Lipid A disaccharide in the cytosol. UDP-2,3-bis(3-hydroxytetradecanoyl)glucosamine:2,3-bis-(3-hydroxytetradecanoyl)-alpha-D-glucosaminyl-1-phosphate 2,3-bis(3-hydroxytetradecanoyl)-glucosaminyltransferase (EC 2.4.1.182), no gene assigned. KEGG R04606; MetaNetX MNXR101119.
- ATP + Lipid A disaccharide → H+ + ADP + Lipid IV(A) in the cytosol. ATP:2,3,2',3'-tetrakis(3-hydroxytetradecanoyl)-D-glucosaminyl-beta-D-1,6-glucosaminyl-alpha-phosphate 4-O'-phosphotransferase (EC 2.7.1.130), no gene assigned. KEGG R04657; MetaNetX MNXR104762.
- CMP-KDO + Lipid IV(A) → H+ + CMP + KDO-lipid IV(A) in the cytosol. CMP-3-deoxy-D-manno-oct-2-ulosonate:lipid IVA 3-deoxy-D-manno-oct-2-ulosonate transferase (EC 2.4.99.12), no gene assigned. KEGG R04658; MetaNetX MNXR101683.
- CMP-KDO + KDO-lipid IV(A) → H+ + CMP + kdo2-lipid iva in the cytosol. CMP-3-deoxy-D-manno-oct-2-ulosonate:(KDO)-lipid IVA 3-deoxy-D-manno-oct-2-ulosonate transferase (EC 2.4.99.13), no gene assigned. KEGG R05074, R06285; MetaNetX MNXR101684.
- Dodecanoyl-ACP + kdo2-lipid iva → ACP + Lauroyl-KDO2-lipid IV(A) in the cytosol. Endotoxin Synthesis (lauroyl transferase) (EC 2.3.1.-, 2.3.1.241), no gene assigned. KEGG R05146; MetaNetX MNXR109353.
- Myristoyl-ACP + Lauroyl-KDO2-lipid IV(A) → ACP + kdo2-lipid a in the cytosol. Endotoxin Synthesis (myristoyl transferase) (EC 2.3.1.-), no gene assigned. KEGG R05075; MetaNetX MNXR109301.
- ADP-L-glycero-D-manno-heptose + kdo2-lipid a → ADP + heptosyl-kdo2-lipidA in the cytosol. heptosyltransferase I (LPS core synthesis) (EC 2.4.-.-), no gene assigned.
- ADP-L-glycero-D-manno-heptose + heptosyl-kdo2-lipidA ⇌ ADP + heptosyl-heptosyl-kdo2-lipidA in the cytosol. heptosyltransferase II (LPS core synthesis) (EC 2.-.-.-), no gene assigned. MetaNetX MNXR100604.
- ATP + heptosyl-heptosyl-kdo2-lipidA → H+ + ADP + phospho-heptosyl-heptosyl-kdo2-lipidA in the cytosol. LPS heptose kinase I (LPS core synthesis), no gene assigned.
- ADP-L-glycero-D-manno-heptose + phospho-heptosyl-heptosyl-kdo2-lipidA ⇌ ADP + heptosyl-phospho-heptosyl-heptosyl-kdo2-lipidA in the cytosol. heptosyltransferase III (LPS core synthesis), no gene assigned.
- ATP + heptosyl-phospho-heptosyl-heptosyl-kdo2-lipidA → H+ + ADP + phospho-heptosyl-phospho-heptosyl-heptosyl-kdo2-lipidA in the cytosol. LPS heptose kinase II (LPS core synthesis), no gene assigned.
- CMP-KDO + phospho-heptosyl-phospho-heptosyl-heptosyl-kdo2-lipidA → H+ + CMP + kdo-phospho-heptosyl-phospho-heptosyl-heptosyl-kdo2-lipidA in the cytosol. 3-deoxy-D-manno-octulosonic acid transferase III (LPS core biosynthesis), no gene assigned.
- 4 H+ + dTDP-rhamnose + kdo-phospho-heptosyl-phospho-heptosyl-heptosyl-kdo2-lipidA → dTDP + inner core oligosaccharide lipid A in the cytosol. rhamnosyltransferase I (LPS core biosynthesis), no gene assigned.
- UDP-glucose + inner core oligosaccharide lipid A → 4 H+ + UDP + glucosyl-inner core oligosaccharide lipid A in the cytosol. glucosyltransferase I (LPS core synthesis), no gene assigned.
- UDP-glucose + glucosyl-inner core oligosaccharide lipid A ⇌ UDP + galactosyl-glucosyl-inner core oligosaccharide lipid A in the cytosol. galactosyltransferase I (LPS core synthesis), no gene assigned.
- UDP-glucose + galactosyl-glucosyl-inner core oligosaccharide lipid A ⇌ UDP + glucosyl-galactosyl-glucosyl-inner core oligosaccharide lipid A in the cytosol. glucosyltransferase II (LPS core synthesis), no gene assigned.
- UDP-glucose + glucosyl-galactosyl-glucosyl-inner core oligosaccharide lipid A ⇌ UDP + glucosyl-glucosyl-galactosyl-glucosyl-inner core oligosaccharide lipid A in the cytosol. glucosyltransferase III (LPS core synthesis), no gene assigned.
- ADP-L-glycero-D-manno-heptose + glucosyl-glucosyl-galactosyl-glucosyl-inner core oligosaccharide lipid A ⇌ ADP + core oligosaccharide lipid A in the cytosol. heptosyltransferase IV (LPS core synthesis), no gene assigned.
- H+ [extracellular space] + Propionate [extracellular space] ⇌ H+ [cytosol] + Propionate [cytosol]. propionate transp or t in via proton symp or t (EC 2.A.20.-.-), no gene assigned.
- Urea [extracellular space] ⇌ Urea [cytosol]. Urea transport via facilitate diffusion, no gene assigned. MetaNetX MNXR105156.